KDO(2)-lipid A biosynthesis in Pseudomonas putida

Class: Glycolipid biosynthesis. Proteins placed by automatic annotation (unreviewed entries).

Sub-pathway: KDO(2)-lipid A from CMP-3-deoxy-D-manno-octulosonate and lipid IV(A)
Step 3 of 4: Kdo2-lipid IVA acyltransferase (EC 2.3.1.241). Genes: lpxL (KF715C_ch14400, A0A1L7N989)
  an alpha-Kdo-(2->4)-alpha-Kdo-(2->6)-lipid IVA + a fatty acyl-[ACP] = an alpha-Kdo-(2->4)-alpha-Kdo-(2->6)-(acyl)-lipid IVA + holo-[ACP] [RHEA:69396]

Not placed at a step:
Other members. Genes: acpP (KF715C_ch16200, A0A1L7N9R6)
